Pentose phosphate pathway in Paenalicyclobacillus macrosporangiidus

Class: Carbohydrate degradation. Proteins placed by automatic annotation (unreviewed entries).

Sub-pathway: D-glyceraldehyde 3-phosphate and beta-D-fructose 6-phosphate from D-ribose 5-phosphate and D-xylulose 5-phosphate (non-oxidative stage)
Step 2 of 3: transaldolase (EC 2.2.1.2). Genes: tal (SAMN05421543_10590, A0A1I7HT30)
  D-sedoheptulose 7-phosphate + D-glyceraldehyde 3-phosphate = D-erythrose 4-phosphate + beta-D-fructose 6-phosphate [RHEA:17053]

Sub-pathway: D-ribulose 5-phosphate from D-glucose 6-phosphate (oxidative stage)
Step 1 of 3: glucose-6-phosphate dehydrogenase (NADP(+)) (EC 1.1.1.49); glucose-6-phosphate dehydrogenase [NAD(P)(+)] (EC 1.1.1.363). Genes: zwf (SAMN05421543_101245, A0A1I7FGN9)
  D-glucose 6-phosphate + NADP(+) = 6-phospho-D-glucono-1,5-lactone + NADPH + H(+) [RHEA:15841]
